Organism: Sphingomonas baiyangensis. Proteins placed by automatic annotation (unreviewed entries).

Sub-pathway: dUMP from dCTP (dUTP route)
Step 1 of 2: dCTP deaminase (EC 3.5.4.13). Genes: dcd (FBR43_06825, A0A4U1L152)
  dCTP + H2O + H(+) = dUTP + NH4(+) [RHEA:22680]
Step 2 of 2: dUTP diphosphatase (EC 3.6.1.23). Genes: dut (FBR43_09955, A0A4U1L3I8)
  dUTP + H2O = dUMP + diphosphate + H(+) [RHEA:10248]

Pathway: dUMP biosynthesis (pyrimidine metabolism) in Sphingomonas baiyangensis.
